Organism: Homo sapiens

Predicted complexes listed under this subunit:
- CIBAR1, [this subunit], ZBTB35, DR1, MBIP [hu.MAP2]
- [this subunit], ZZZ3, KAT14, MBIP, YEATS2 [hu.MAP3]

Subunit: TADA2A